Pathway: Valine, leucine and isoleucine biosynthesis - Rhinolophus ferrumequinum (greater horseshoe bat)
KEGG pathway rfq00290
Organism: Rhinolophus ferrumequinum (greater horseshoe bat) (Eukaryotes > Animals > Mammals > Chiroptera)
The steps and any description are KEGG's general ones. This genome's genes are matched to them by orthology.
Class: Metabolism > Amino acid metabolism

## Reactions
  3-Methyl-2-oxobutanoic acid => L-Valine. L-Valine + 2-Oxoglutarate <=> 3-Methyl-2-oxobutanoic acid + L-Glutamate (R01214, EC 2.6.1.42). Catalysed by branched-chain amino acid aminotransferase: BCAT1 (117028777), BCAT2 (117034892).
  (S)-3-Methyl-2-oxopentanoic acid => L-Isoleucine. L-Isoleucine + 2-Oxoglutarate <=> (S)-3-Methyl-2-oxopentanoic acid + L-Glutamate (R02199, EC 2.6.1.42). Catalysed by branched-chain amino acid aminotransferase: BCAT1, BCAT2.
  L-Threonine => 2-Oxobutanoate. L-Threonine <=> 2-Oxobutanoate + Ammonia (R00996, EC 4.3.1.19). Catalysed by L-serine/L-threonine ammonia-lyase: SDSL (117017209), SDS (117017389).
  L-Leucine <=> 4-Methyl-2-oxopentanoate. L-Leucine + 2-Oxoglutarate <=> 4-Methyl-2-oxopentanoate + L-Glutamate (R01090, EC 2.6.1.42). Catalysed by branched-chain amino acid aminotransferase: BCAT1, BCAT2.
